# RNA degradation - Anaerolinea thermophila
KEGG pathway atm03018
Organism: Anaerolinea thermophila (Prokaryotes > Bacteria > Chloroflexota > Anaerolinea)
Derived from the reference map by orthology, which does not show that the pathway is active here.
Class: Genetic Information Processing > Folding, sorting and degradation

The correct processing, quality control and turnover of cellular RNA molecules are critical to many aspects in the expression of genetic information. In eukaryotes, two major pathways of mRNA decay exist and both pathways are initiated by poly(A) shortening of the mRNA. In the 5' to 3' pathway, this is followed by decapping which then permits the 5' to 3' exonucleolytic degradation of transcripts. In the 3' to 5' pathway, the exosome, a large multisubunit complex, plays a key role. The exosome exists in archaeal cells, too. In bacteria, endoribonuclease E, a key enzyme involved in RNA decay and processing, organizes a protein complex called degradosome. RNase E or R interacts with the phosphate-dependent exoribonuclease polynucleotide phosphorylase, DEAD-box helicases, and additional factors in the RNA-degrading complex.

[Genes]
  eno (ANT_25420): enolase [K01689; EC 4.2.1.11]
  pnp (ANT_10570): polyribonucleotide nucleotidyltransferase [K00962; EC 2.7.7.8]
  rho (ANT_09360): transcription termination factor Rho [K03628]
  ANT_16100: hypothetical protein [K18682; EC 3.1.-.-]
  ANT_19070: hypothetical protein [K12574; EC 3.1.-.-]
  pfkA (ANT_01840): 6-phosphofructokinase [K00850; EC 2.7.1.11]
  dnaK (ANT_25050): chaperone protein DnaK [K04043]
  dnaK (ANT_30670): chaperone protein DnaK [K04043]
  groEL (ANT_26670): 60 kDa chaperonin [K04077; EC 5.6.1.7]
  ANT_14180: putative tRNA nucleotidyltransferase [K00970; EC 2.7.7.19]
